Peptidoglycan recycling in Ruegeria conchae

Class: Cell wall biogenesis. Proteins placed by automatic annotation (unreviewed entries).

Member: anhydro-N-acetylmuramic acid kinase (EC 2.7.1.170). Genes: anmK (CLV75_0853, A0A498A4Y5)
  1,6-anhydro-N-acetyl-beta-muramate + ATP + H2O = N-acetyl-D-muramate 6-phosphate + ADP + H(+) [RHEA:24952]
